# Arginine and proline metabolism - Natranaerobius thermophilus
KEGG pathway nth00330
Organism: Natranaerobius thermophilus (Prokaryotes > Bacteria > Clostridia > Natranaerobius)
Derived from the reference map by orthology, which does not show that the pathway is active here.
Class: Metabolism > Amino acid metabolism

Polyamine biosynthesis, arginine => agmatine => putrescine => spermidine (module M00133, partly present)
1) L-Arginine => Agmatine. L-Arginine <=> Agmatine + CO2 (R00566, EC 4.1.1.19). Catalysed by arginine decarboxylase: Nther_0031; arginine decarboxylase: Nther_0886.
2) Agmatine => Putrescine. Agmatine + H2O <=> Putrescine + Urea (R01157, EC 3.5.3.11). Catalysed by agmatinase: Nther_2759.
3) New starting compound: S-Adenosyl-L-methionine => S-Adenosylmethioninamine. Reaction R00178. No gene is listed for this step.
4) S-Adenosylmethioninamine + Putrescine => Spermidine. S-Adenosylmethioninamine + Putrescine <=> 5'-Methylthioadenosine + Spermidine (R01920, EC 2.5.1.16). Catalysed by spermidine synthase: Nther_0905.

Further reactions
* L-Ornithine <=> L-Glutamate 5-semialdehyde. L-Ornithine + 2-Oxoglutarate <=> L-Glutamate 5-semialdehyde + L-Glutamate (R00667, EC 2.6.1.13). Catalysed by ornithine--oxo-acid transaminase: Nther_1150.
* L-Glutamate 5-semialdehyde => L-Glutamate. L-Glutamate 5-semialdehyde + NADP+ + H2O <=> L-Glutamate + NADPH + H+ (R13148, EC 1.2.1.88). Catalysed by 1-pyrroline-5-carboxylate dehydrogenase: Nther_1750.
* L-Arginine => L-Ornithine. L-Arginine + H2O <=> L-Ornithine + Urea (R00551, EC 3.5.3.1). Catalysed by arginase: Nther_0236.
* 4-Guanidinobutanamide => 4-Guanidinobutanoate. 4-Guanidinobutanamide + H2O <=> 4-Guanidinobutanoate + Ammonia (R03180, EC 3.5.1.4). Catalysed by amidase: Nther_0636, Nther_1946.
* 5-Guanidino-2-oxopentanoate => 4-Guanidinobutanal. 5-Guanidino-2-oxopentanoate <=> 4-Guanidinobutanal + CO2 (R03178, EC 4.1.1.75). Catalysed by 5-guanidino-2-oxopentanoate decarboxylase: Nther_1932.
* Putrescine => 4-Aminobutyraldehyde. Putrescine + 2-Oxoglutarate <=> 4-Aminobutyraldehyde + L-Glutamate (R01155, EC 2.6.1.82). Catalysed by putrescine aminotransferase: Nther_0106.
* Creatinine <=> Creatine. Creatinine + H2O <=> Creatine (R01884, EC 3.5.2.10). Catalysed by creatinine amidohydrolase: Nther_2569.
* L-Glutamate 5-semialdehyde => L-Glutamate. L-Glutamate 5-semialdehyde + NAD+ + H2O <=> L-Glutamate + NADH + H+ (R00245, EC 1.2.1.88). Catalysed by 1-pyrroline-5-carboxylate dehydrogenase: Nther_1750.
* (S)-1-Pyrroline-5-carboxylate => L-Glutamate. (S)-1-Pyrroline-5-carboxylate + NAD+ + 2 H2O <=> L-Glutamate + NADH + H+ (R00707, EC 1.2.1.88). Catalysed by 1-pyrroline-5-carboxylate dehydrogenase: Nther_1750.
* Hydroxyproline => (S)-1-Pyrroline-5-carboxylate. Hydroxyproline <=> (S)-1-Pyrroline-5-carboxylate + H2O (R11819, EC 4.2.1.172). Catalysed by trans-4-hydroxy-L-proline dehydratase: Nther_2476.
* L-4-Hydroxyglutamate semialdehyde => L-erythro-4-Hydroxyglutamate. L-erythro-4-Hydroxyglutamate + NADH + H+ <=> L-4-Hydroxyglutamate semialdehyde + NAD+ + H2O (R05051, EC 1.2.1.88). Catalysed by 1-pyrroline-5-carboxylate dehydrogenase: Nther_1750.
* L-erythro-4-Hydroxyglutamate => (4R)-4-Hydroxy-2-oxoglutarate. L-erythro-4-Hydroxyglutamate + 2-Oxoglutarate <=> (4R)-4-Hydroxy-2-oxoglutarate + L-Glutamate (R05052, EC 2.6.1.1). Catalysed by aspartate aminotransferase: Nther_1844.
* L-erythro-4-Hydroxyglutamate => (4R)-4-Hydroxy-2-oxoglutarate. D-Aspartate + (4R)-4-Hydroxy-2-oxoglutarate <=> Oxaloacetate + L-erythro-4-Hydroxyglutamate (R05053, EC 2.6.1.21). Catalysed by D-alanine transaminase: Nther_0630.
* L-1-Pyrroline-3-hydroxy-5-carboxylate => L-erythro-4-Hydroxyglutamate. L-1-Pyrroline-3-hydroxy-5-carboxylate + NAD+ + 2 H2O <=> L-erythro-4-Hydroxyglutamate + NADH + H+ (R04444, EC 1.2.1.88). Catalysed by 1-pyrroline-5-carboxylate dehydrogenase: Nther_1750.
* L-1-Pyrroline-3-hydroxy-5-carboxylate => L-erythro-4-Hydroxyglutamate. L-1-Pyrroline-3-hydroxy-5-carboxylate + NADP+ + 2 H2O <=> L-erythro-4-Hydroxyglutamate + NADPH + H+ (R04445, EC 1.2.1.88). Catalysed by 1-pyrroline-5-carboxylate dehydrogenase: Nther_1750.
* D-Proline => 5-Aminopentanoate. 5-Aminopentanoate <=> D-Proline (R02825, EC 1.21.4.1, 1.4.1.12). Catalysed by D-proline reductase (dithiol) PrdA: Nther_2712; 2,4-diaminopentanoate dehydrogenase: Nther_1166.
